N(7)-methylguanine-tRNA biosynthesis in Lacicoccus qingdaonensis

Class: tRNA modification. Proteins placed by automatic annotation (unreviewed entries).

Member: tRNA (guanine(46)-N(7))-methyltransferase (EC 2.1.1.33). Genes: trmB (SAMN05216216_1076, A0A1G9DWV9)
  guanosine(46) in tRNA + S-adenosyl-L-methionine = N(7)-methylguanosine(46) in tRNA + S-adenosyl-L-homocysteine [RHEA:42708]
